Organism: Cohnella phaseoli. Proteins placed by automatic annotation (unreviewed entries).

Member: protein-tyrosine-phosphatase (EC 3.1.3.48). Genes: DFP98_10537 (A0A3D9KFA8)
  O-phospho-L-tyrosyl-[protein] + H2O = L-tyrosyl-[protein] + phosphate [RHEA:10684]

Pathway: capsule polysaccharide biosynthesis (capsule biogenesis) in Cohnella phaseoli.
